Lipoate biosynthesis in Halalkalibacter krulwichiae AM31D

Genome GCF_002109385.1 (Bacilli); 2 of 3 orthologous groups present.

- LipA, Lipoate synthase (COG0320; EC 2.8.1.8): BkAM31D_RS18335 (WP_066156498.1, 302 aa)
- LplA, Lipoate-protein ligase A (COG0095; EC 6.3.1.20): BkAM31D_RS22760 (WP_066155057.1, 279 aa)
Not found in this genome: LipB (COG0321)
